L-valine biosynthesis in Mesorhizobium hungaricum

Class: Amino-acid biosynthesis. Proteins placed by automatic annotation (unreviewed entries).

Sub-pathway: L-valine from pyruvate
Step 1 of 4: acetolactate synthase (EC 2.2.1.6). Genes: QV13_16870 (A0A1C2DNY5), QV13_16875 (A0A1C2DPC5)
  2 pyruvate + H(+) = (2S)-2-acetolactate + CO2 [RHEA:25249]
Step 2 of 4: ketol-acid reductoisomerase (NADP(+)) (EC 1.1.1.86); ketol-acid reductoisomerase [NAD(P)(+)] (EC 1.1.1.383). Genes: ilvC (QV13_16770, A0A1C2DPB6)
  (2R)-2,3-dihydroxy-3-methylbutanoate + NADP(+) = (2S)-2-acetolactate + NADPH + H(+) [RHEA:22068]
  (2R,3R)-2,3-dihydroxy-3-methylpentanoate + NADP(+) = (S)-2-ethyl-2-hydroxy-3-oxobutanoate + NADPH + H(+) [RHEA:13493]
Step 3 of 4: dihydroxy-acid dehydratase (EC 4.2.1.9). Genes: ilvD (QV13_15000, A0A1C2DN25)
  (2R)-2,3-dihydroxy-3-methylbutanoate = 3-methyl-2-oxobutanoate + H2O [RHEA:24809]
  (2R,3R)-2,3-dihydroxy-3-methylpentanoate = (S)-3-methyl-2-oxopentanoate + H2O [RHEA:27694]
Step 3 of 4: dihydroxy-acid dehydratase (EC 4.2.1.9). Genes: ilvD (QV13_24655, A0A1C2DDC3)
  (2R,3R)-2,3-dihydroxy-3-methylpentanoate = (S)-3-methyl-2-oxopentanoate + H2O [RHEA:27694]
  (2R)-2,3-dihydroxy-3-methylbutanoate = 3-methyl-2-oxobutanoate + H2O [RHEA:24809]
Step 4 of 4: branched-chain-amino-acid transaminase (EC 2.6.1.42). Genes: QV13_22620 (A0A1C2DCE1)
  L-leucine + 2-oxoglutarate = 4-methyl-2-oxopentanoate + L-glutamate [RHEA:18321]
  L-isoleucine + 2-oxoglutarate = (S)-3-methyl-2-oxopentanoate + L-glutamate [RHEA:24801]
  L-valine + 2-oxoglutarate = 3-methyl-2-oxobutanoate + L-glutamate [RHEA:24813]
Step 4 of 4: branched-chain-amino-acid transaminase (EC 2.6.1.42). Genes: ilvE (QV13_01675, A0A1C2ECR2)
  L-leucine + 2-oxoglutarate = 4-methyl-2-oxopentanoate + L-glutamate [RHEA:18321]
  L-valine + 2-oxoglutarate = 3-methyl-2-oxobutanoate + L-glutamate [RHEA:24813]
  L-isoleucine + 2-oxoglutarate = (S)-3-methyl-2-oxopentanoate + L-glutamate [RHEA:24801]
